A KEGG organism pathway
Organism: Lentilactobacillus buchneri subsp. silagei CD034 (Prokaryotes > Bacteria > Bacilli > Lentilactobacillus)
Projected from a reference pathway through KEGG orthologs, so not all of it need apply to this organism.

[Interactions and regulation (reference wiring, genes placed by orthology)]
dltd1 binds dltB.
dltC binds D-Alanine.

[Genes]
LBUCD034_1137: putative N-acetylmuramoyl-L-alanine amidase [K01448; EC 3.5.1.28]
htrA (LBUCD034_0025): trypsin-like serine protease [K04771; EC 3.4.21.107]
dltA (LBUCD034_0133): D-alanine--D-alanyl carrier protein ligase, subunit 1 [K03367; EC 6.1.1.13]
dltB (LBUCD034_0134): D-alanine transfer protein [K03739]
dltC (LBUCD034_0135): D-alanine--poly(phosphoribitol) ligase, subunit 2 [K14188; EC 6.1.1.13]
dltd1 (LBUCD034_0136): D-alanyl transfer protein [K03740]
LBUCD034_1515: integral membrane protein [K14205; EC 2.3.2.3]

Name of this pathway: Cationic antimicrobial peptide (CAMP) resistance - Lentilactobacillus buchneri subsp. silagei CD034
KEGG pathway lbn01503
Class: Human Diseases > Drug resistance: antimicrobial
